L-arabinan degradation in Sphingomonas gellani

Class: Glycan metabolism. Proteins placed by automatic annotation (unreviewed entries).

Other members. Genes: SAMN05192583_1795 (A0A1H8CXG0)
